Glutathione metabolism in Paenibacillus albicereus

Class: Sulfur metabolism. Proteins placed by automatic annotation (unreviewed entries).

Member: gamma-glutamyltransferase (EC 2.3.2.2); glutathione gamma-glutamate hydrolase (EC 3.4.19.13). Genes: ggt (HGI30_18875, A0A6H2H196)
  an N-terminal (5-L-glutamyl)-[peptide] + an alpha-amino acid = 5-L-glutamyl amino acid + an N-terminal L-alpha-aminoacyl-[peptide] [RHEA:23904]
  an S-substituted glutathione + H2O = an S-substituted L-cysteinylglycine + L-glutamate [RHEA:59468]
  glutathione + H2O = L-cysteinylglycine + L-glutamate [RHEA:28807]
